MapMan bin: Protein homeostasis > ubiquitin-proteasome system > N-degron pathways
Species: Glycine max
Database: MapMan bin assignment (PLAZA 5.0)
Identifier: 19.2.1
Parent bin: Protein homeostasis > ubiquitin-proteasome system
Child terms with annotated genes: Protein homeostasis > ubiquitin-proteasome system > N-degron pathways > Ac/N-degron pathway (8); Protein homeostasis > ubiquitin-proteasome system > N-degron pathways > Arg/N-degron pathway (27); Protein homeostasis > ubiquitin-proteasome system > N-degron pathways > Pro/N-degron pathway (32)

Protein homeostasis > ubiquitin-proteasome system > N-degron pathways > Ac/N-degron pathway (8):
LOC100778181, LOC100789952, LOC100798396, LOC100804054, LOC100804291, LOC100811171, LOC100811370, LOC100813205

Protein homeostasis > ubiquitin-proteasome system > N-degron pathways > Arg/N-degron pathway (27):
- LOC100527888 (plant cysteine oxidase 2)
- LOC100775871 (plant cysteine oxidase 2)
- LOC100776583 (plant cysteine oxidase 3)
- LOC100777850 (2-aminoethanethiol dioxygenase-like)
- LOC100780162 (plant cysteine oxidase 3)
- LOC100780234 (arginyl-tRNA--protein transferase 2)
- LOC100781307 (2-aminoethanethiol dioxygenase-like)
- LOC100782681 (E3 ubiquitin-protein ligase PRT1)
- LOC100787174 (E3 ubiquitin-protein ligase PRT1)
- LOC100793546 (arginyl-tRNA--protein transferase 2)
- LOC100797790 (plant cysteine oxidase 2)
- LOC100799491 (plant cysteine oxidase 2)
- LOC100800920 (plant cysteine oxidase 4)
- LOC100804362 (plant cysteine oxidase 4)
- LOC100805101 (2-aminoethanethiol dioxygenase-like)
- LOC100805411 (plant cysteine oxidase 2)
- LOC100805660 (E3 ubiquitin-protein ligase PRT6)
- LOC100806375 (protein N-terminal asparagine amidohydrolase)
- LOC100806473 (plant cysteine oxidase 2)
- LOC100806607 (protein N-terminal glutamine amidohydrolase-like)
- LOC100807889 (plant cysteine oxidase 3)
- LOC100808252 (plant cysteine oxidase 4)
- LOC100809541 (plant cysteine oxidase 5)
- LOC100810087 (plant cysteine oxidase 4)
- LOC100811165 (plant cysteine oxidase 4)
- LOC100818009 (E3 ubiquitin-protein ligase PRT6)
- LOC100819405 (2-aminoethanethiol dioxygenase-like)

Protein homeostasis > ubiquitin-proteasome system > N-degron pathways > Pro/N-degron pathway (32):
- LOC100805248 (uncharacterized LOC100805248)
- LOC100787810 (protein GID8 homolog)
- LOC100805602 (ubiquitin carboxyl-terminal hydrolase 14)
- LOC100527526 (putative ubiquitin-conjugating enzyme)
- LOC100816664 (ubiquitin carboxyl-terminal hydrolase 14)
- LOC100788371 (protein RMD5 homolog)
- LOC100779522 (protein MAEA homolog)
- LOC100779498 (armadillo repeat-containing protein 8)
- LOC100801954 (armadillo repeat-containing protein 8)
- LOC100527756 (uncharacterized LOC100527756)
- LOC100782483 (protein RMD5 homolog)
- LOC100820568 (protein GID8 homolog)
- LOC100804969 (ubiquitin-conjugating enzyme E2 5)
- LOC100781300 (WD repeat-containing protein 26 homolog)
- LOC100805319 (ran-binding protein M homolog)
- Glyma.03G169100
- LOC100818922 (WD repeat-containing protein WDS homolog)
- LOC100792593 (protein RMD5 homolog)
- LOC100799640 (glucose-induced degradation protein 4 homolog)
- LOC100794027 (COMPASS-like H3K4 histone methylase component WDR5B)
- LOC100799170 (armadillo repeat-containing protein 8)
- LOC100790685 (ubiquitin-conjugating enzyme E2 4)
- LOC100812138 (ubiquitin-conjugating enzyme E2 4)
- UBC4 (ubiquitin carrier protein 4)
- LOC100780502 (WD repeat-containing protein 26 homolog)
- LOC100813925 (WD repeat-containing protein 26 homolog)
- LOC100802844 (WD repeat-containing protein 26 homolog)
- LOC100797084 (ran-binding protein M homolog)
- LOC100799584 (protein RMD5 homolog)
- LOC100796349 (glucose-induced degradation protein 4 homolog)
- LOC100791133 (ubiquitin-conjugating enzyme E2 5)
- LOC100805356 (ubiquitin-conjugating enzyme E2 5-like)
